Protein homeostasis > ubiquitin-proteasome system > ubiquitin-fold protein conjugation > URM conjugation
Marchantia polymorpha, MapMan bin assignment (PLAZA 5.0)

Identifier: 19.2.2.7
Parent bin: Protein homeostasis > ubiquitin-proteasome system > ubiquitin-fold protein conjugation
Child terms with annotated genes: Protein homeostasis > ubiquitin-proteasome system > ubiquitin-fold protein conjugation > URM conjugation > ubiquitin-fold protein (URM1) (1)

Protein homeostasis > ubiquitin-proteasome system > ubiquitin-fold protein conjugation > URM conjugation > ubiquitin-fold protein (URM1) (1):
Mapoly0004s0131
